Organism: Homo sapiens
Evidence: text mining, prediction, high-throughput screens or automatic expansion of pathway diagrams; not curated as such by hand

Text-mined or predicted regulation:
1. CSNK1D (Casein kinase I isoform delta) acts on [this gene product] [NetworKIN; PMID 17570479]
2. CSNK2A2 (Casein kinase II subunit alpha') acts on [this gene product] [NetworKIN; PMID 17570479]
3. Transcription factors without a cited paper, each regulates transcription of [this gene product]: CTCF [ENCODE-proximal, PAZAR, DoRothEA confidence D]; E2F4 [ARACNe-GTEx, PAZAR, DoRothEA confidence D]; EGR1, ETS1, FOS, HNF4A, STAT1 [PAZAR, DoRothEA confidence D]; RAD21 [ENCODE-proximal]; ZBTB11 [ReMap, DoRothEA confidence D]
4. Phosphorylation at Ser103 by CSNK1D [KEA; PMID 17570479]; CSNK2A2 [KEA; PMID 17570479]

Target: DHX16
Identifier: O60231
Protein name: Pre-mRNA-splicing factor ATP-dependent RNA helicase DHX16